L-tryptophan degradation via kynurenine pathway in Micromonospora siamensis

Class: Amino-acid degradation. Proteins placed by automatic annotation (unreviewed entries).

Sub-pathway: L-kynurenine from L-tryptophan
Step 1 of 2: tryptophan 2,3-dioxygenase (EC 1.13.11.11). Genes: kynA (GA0074704_5081, A0A1C5JW75)
  L-tryptophan + O2 = N-formyl-L-kynurenine [RHEA:24536]
